Organism: Ruegeria arenilitoris. Proteins placed by automatic annotation (unreviewed entries).

Sub-pathway: glutathione from L-cysteine and L-glutamate
Step 2 of 2: glutathione synthase (EC 6.3.2.3). Genes: gshB (RUA8715_01925, A0A238KED3)
  gamma-L-glutamyl-L-cysteine + glycine + ATP = glutathione + ADP + phosphate + H(+) [RHEA:13557]

Pathway: glutathione biosynthesis (sulfur metabolism) in Ruegeria arenilitoris.
